LPS core biosynthesis in Amnimonas aquatica

Class: Bacterial outer membrane biogenesis. Proteins placed by automatic annotation (unreviewed entries).

Member: lipid IVA 3-deoxy-D-manno-octulosonic acid transferase (EC 2.4.99.12). Genes: C5O18_04530 (A0A2P6AT64)
  lipid IVA (E. coli) + CMP-3-deoxy-beta-D-manno-octulosonate = alpha-Kdo-(2->6)-lipid IVA (E. coli) + CMP + H(+) [RHEA:28066]
